Protein translocation > chloroplast > outer envelope TOC translocation system
Tripterygium wilfordii, MapMan bin assignment (PLAZA 5.0)

Identifier: 23.1.2
Parent bin: Protein translocation > chloroplast
Child terms with annotated genes: Protein translocation > chloroplast > outer envelope TOC translocation system > translocation channel (Toc75-III) (2); Protein translocation > chloroplast > outer envelope TOC translocation system > receptor GTPase (Toc90/120/132/159) (4); Protein translocation > chloroplast > outer envelope TOC translocation system > receptor GTPase (Toc33/Toc34) (2); Protein translocation > chloroplast > outer envelope TOC translocation system > preprotein receptor (Toc64-III) (2); Protein translocation > chloroplast > outer envelope TOC translocation system > regulatory factor (Toc12) (2); Protein translocation > chloroplast > outer envelope TOC translocation system > regulatory kinase (KOG1) (2)

Protein translocation > chloroplast > outer envelope TOC translocation system > translocation channel (Toc75-III) (2):
- TWI79G0647
- TWI75G1391

Protein translocation > chloroplast > outer envelope TOC translocation system > receptor GTPase (Toc90/120/132/159) (4):
TWI09G0527, TWI23G0371, TWI31G1249, TWI32G0843

Protein translocation > chloroplast > outer envelope TOC translocation system > receptor GTPase (Toc33/Toc34) (2):
- TWI14G0499
- TWI23G1116

Protein translocation > chloroplast > outer envelope TOC translocation system > preprotein receptor (Toc64-III) (2):
- TWI60G0055
- TWI81G1069

Protein translocation > chloroplast > outer envelope TOC translocation system > regulatory factor (Toc12) (2):
- TWI12G1059
- TWI18G0048

Protein translocation > chloroplast > outer envelope TOC translocation system > regulatory kinase (KOG1) (2):
- TWI75G1436
- TWI63G1025
